L-tyrosine biosynthesis in Enterovibrio norvegicus FF-454

Class: Amino-acid biosynthesis. Proteins placed by automatic annotation (unreviewed entries).

Sub-pathway: (4-hydroxyphenyl)pyruvate from prephenate (NAD(+) route)
Step 1 of 1: prephenate dehydrogenase (EC 1.3.1.12); chorismate mutase (EC 5.4.99.5). Genes: tyrA (A1OK_15225, A0A1E5BZ38)
  prephenate + NAD(+) = 3-(4-hydroxyphenyl)pyruvate + CO2 + NADH [RHEA:13869]
  chorismate = prephenate [RHEA:13897]
